Tyrosine metabolism in Colibacter massiliensis DSM 103304
Subsystem of AGORA2 Colibacter massiliensis DSM 103304, a genome-scale metabolic model of Colibacter massiliensis DSM 103304, version 2.01. It holds 5 reactions and 12 genes.

1. 2-iminoacetate synthase (2IMZS)
   S-Adenosyl-L-methionine + NADPH + L-tyrosine <-> 5-Deoxyadenosine + H+ + Iminoglycine + L-methionine + NADP+ + p-Cresol  (cytosol)
   Genes: BQ2674_RS00350

2. Fumarylacetoacetase (FUMAC), EC 3.7.1.2
   4-fumarylacetoacetate(2-) + H2O -> Acetoacetate + Fumarate + H+  (cytosol)
   Genes: BQ2674_RS03790

3. prephenate dehydrogenase (PPND), EC 1.3.1.12
   NAD+ + Prephenate -> 3-(4-hydroxyphenyl)pyruvate + CO2 + NADH  (cytosol)
   Genes: BQ2674_RS05345 or BQ2674_RS05335

4. Tyrosine Transaminase (TYRTA), EC 2.6.1.1, 2.6.1.5, 2.6.1.57, 2.6.1.9
   2-Oxoglutarate + L-tyrosine <-> 3-(4-hydroxyphenyl)pyruvate + L-glutamate  (cytosol)
   Genes: (BQ2674_RS06770 or BQ2674_RS00830 or BQ2674_RS07710 or BQ2674_RS07135 or BQ2674_RS08170 or BQ2674_RS02190) or (BQ2674_RS07710 or BQ2674_RS00830) or (BQ2674_RS07710 or BQ2674_RS00830) or (BQ2674_RS07525 or BQ2674_RS07855)

5. PrephenateNADP+ oxidoreductase(decarboxylating) (PPND2), EC 1.3.1.13
   NADP+ + Prephenate -> 3-(4-hydroxyphenyl)pyruvate + CO2 + NADPH  (cytosol)
   Genes: BQ2674_RS05345

Genes: BQ2674_RS00350, BQ2674_RS03790, BQ2674_RS05345, BQ2674_RS05335, BQ2674_RS06770, BQ2674_RS00830, BQ2674_RS07710, BQ2674_RS07135, BQ2674_RS08170, BQ2674_RS02190, BQ2674_RS07525, BQ2674_RS07855